A KEGG organism pathway
Organism: Planktothrix agardhii (Prokaryotes > Bacteria > Cyanobacteriota > Planktothrix)
Derived from the reference map by orthology, which does not show that the pathway is active here.
Only part of this genome's gene assignments is listed here.

Genes
  ligA (NIES204_15800): NAD-dependent DNA ligase LigA [K01972; EC 6.5.1.2]
  polA (NIES204_18180): DNA polymerase I [K02335; EC 2.7.7.7]
  pcrA (NIES204_02660): ATP-dependent DNA helicase PcrA [K03657; EC 5.6.2.4]
  NIES204_22150: UvrD/REP helicase [K03657; EC 5.6.2.4]
  uvrA (NIES204_42620): excinuclease ABC subunit A [K03701]
  uvrB (NIES204_20840): excinuclease ABC subunit B [K03702]
  uvrC (NIES204_20240): excinuclease ABC subunit C [K03703]
  NIES204_15340: transcriptional-repair coupling factor [K03723; EC 5.6.2.4]

The pathway described above: Nucleotide excision repair - Planktothrix agardhii
KEGG pathway pagh03420
Class: Genetic Information Processing > Replication and repair
